# RNA processing > organelle machinery > RNA modification > C-to-U RNA editing > PPR-type RNA editing factor activities > RNA editing factor (MEF10)

Organism: Fragaria vesca
Source: MapMan bin assignment (PLAZA 5.0)

Genes assigned to this bin (1):
- FvH4_6g19130

Identifier: 16.11.3.3.4.8
Parent bin: RNA processing > organelle machinery > RNA modification > C-to-U RNA editing > PPR-type RNA editing factor activities
